MapMan bin: External stimuli response > salinity > SOS (Salt Overly Sensitive) signalling pathway > SOS3-SOS2 signalling > calcium-dependent SOS2 activator (SOS3)
Species: Eragrostis curvula
Database: MapMan bin assignment (PLAZA 5.0)
Identifier: 26.6.1.1.1
Parent bin: External stimuli response > salinity > SOS (Salt Overly Sensitive) signalling pathway > SOS3-SOS2 signalling

Genes assigned to this bin (4):
EJB05_24162, EJB05_24174, EJB05_36680, EJB05_24163
